Pathway: Riboflavin metabolism - Anoxybacillus ayderensis
KEGG pathway aayd00740
Organism: Anoxybacillus ayderensis (Prokaryotes > Bacteria > Bacilli > Anoxybacillus)
Genes are placed on KEGG's reference pathway by orthology. The organism may not use every step.
Only part of this genome's gene assignments is listed here.
Class: Metabolism > Metabolism of cofactors and vitamins

## Riboflavin biosynthesis, plants and bacteria, GTP => riboflavin/FMN/FAD (module M00125, complete in this genome)
(1) GTP => 2,5-Diamino-6-(5-phospho-D-ribosylamino)pyrimidin-4(3H)-one. GTP + 4 H2O <=> Formate + 2,5-Diamino-6-(5-phospho-D-ribosylamino)pyrimidin-4(3H)-one + 2 Orthophosphate (R00425, EC 3.5.4.25). Catalysed by 3,4-dihydroxy 2-butanone 4-phosphate synthase / GTP cyclohydrolase II: B379_12990.
(2) 2,5-Diamino-6-(5-phospho-D-ribosylamino)pyrimidin-4(3H)-one => 5-Amino-6-(5'-phosphoribosylamino)uracil. 2,5-Diamino-6-(5-phospho-D-ribosylamino)pyrimidin-4(3H)-one + H2O <=> 5-Amino-6-(5'-phosphoribosylamino)uracil + Ammonia (R03459, EC 3.5.4.26). Catalysed by diaminohydroxyphosphoribosylaminopyrimidine deaminase / 5-amino-6-(5-phosphoribosylamino)uracil reductase: ribD (B379_12980).
(3) 5-Amino-6-(5'-phosphoribosylamino)uracil => 5-Amino-6-(5'-phospho-D-ribitylamino)uracil. 5-Amino-6-(5'-phospho-D-ribitylamino)uracil + NADP+ <=> 5-Amino-6-(5'-phosphoribosylamino)uracil + NADPH + H+ (R03458, EC 1.1.1.193). Catalysed by diaminohydroxyphosphoribosylaminopyrimidine deaminase / 5-amino-6-(5-phosphoribosylamino)uracil reductase: ribD.
(4) 5-Amino-6-(5'-phospho-D-ribitylamino)uracil => 5-Amino-6-(1-D-ribitylamino)uracil. 5-Amino-6-(5'-phospho-D-ribitylamino)uracil + H2O <=> 5-Amino-6-(1-D-ribitylamino)uracil + Orthophosphate (R07280, EC 3.1.3.104). Catalysed by 5-amino-6-(5-phospho-D-ribitylamino)uracil phosphatase: B379_03255.
(5) New starting compound: D-Ribulose 5-phosphate => L-3,4-Dihydroxybutan-2-one 4-phosphate. D-Ribulose 5-phosphate <=> L-3,4-Dihydroxybutan-2-one 4-phosphate + Formate (R07281, EC 4.1.99.12). Catalysed by 3,4-dihydroxy 2-butanone 4-phosphate synthase / GTP cyclohydrolase II: B379_12990.
(6) 5-Amino-6-(1-D-ribitylamino)uracil + L-3,4-Dihydroxybutan-2-one 4-phosphate => 6,7-Dimethyl-8-(D-ribityl)lumazine. 5-Amino-6-(1-D-ribitylamino)uracil + L-3,4-Dihydroxybutan-2-one 4-phosphate <=> 6,7-Dimethyl-8-(D-ribityl)lumazine + 2 H2O + Orthophosphate (R04457, EC 2.5.1.78). Catalysed by 6,7-dimethyl-8-ribityllumazine synthase: B379_12995.
(7) 6,7-Dimethyl-8-(D-ribityl)lumazine => Riboflavin. 2 6,7-Dimethyl-8-(D-ribityl)lumazine <=> Riboflavin + 5-Amino-6-(1-D-ribitylamino)uracil (R00066, EC 2.5.1.9). Catalysed by riboflavin synthase: B379_12985.
(8) Riboflavin => FMN. Reaction R00549.
(9) FMN => FAD. Reaction R00161.

## Further reactions
  Dimethylallyl diphosphate => Dimethylallyl phosphate. Dimethylallyl diphosphate + H2O <=> Dimethylallyl phosphate + Orthophosphate (R12896, EC 3.6.1.-). Catalysed by ADP-ribose diphosphatase: B379_12870.
  Prenol => Dimethylallyl phosphate. Prenol + ATP <=> Dimethylallyl phosphate + ADP (R12897, EC 2.7.1.-). Catalysed by hydroxyethylthiazole kinase: B379_14555.

## Modules complete in this genome
  Riboflavin biosynthesis, plants and bacteria, GTP => riboflavin/FMN/FAD (M00125)
